# Protein homeostasis > ubiquitin-proteasome system > ubiquitin-fold protein conjugation > RUB/NEDD8 conjugation (neddylation)

Organism: Cucumis sativus L.
Source: MapMan bin assignment (PLAZA 5.0)

Protein homeostasis > ubiquitin-proteasome system > ubiquitin-fold protein conjugation > RUB/NEDD8 conjugation (neddylation) > ubiquitin-fold protein (RUB) (1):
CsaV3_6G013580

Protein homeostasis > ubiquitin-proteasome system > ubiquitin-fold protein conjugation > RUB/NEDD8 conjugation (neddylation) > RUB activating E1 heterodimer (2):
CsaV3_2G034930, CsaV3_3G013600

Protein homeostasis > ubiquitin-proteasome system > ubiquitin-fold protein conjugation > RUB/NEDD8 conjugation (neddylation) > RUB conjugation E2 protein (RCE1) (2):
- CsaV3_6G042460
- CsaV3_7G023260

Protein homeostasis > ubiquitin-proteasome system > ubiquitin-fold protein conjugation > RUB/NEDD8 conjugation (neddylation) > RUB ligase E3 activities (3):
CsaV3_7G022990, CsaV3_2G001130, CsaV3_1G041100

Identifier: 19.2.2.3
Parent bin: Protein homeostasis > ubiquitin-proteasome system > ubiquitin-fold protein conjugation
Child terms with annotated genes: Protein homeostasis > ubiquitin-proteasome system > ubiquitin-fold protein conjugation > RUB/NEDD8 conjugation (neddylation) > ubiquitin-fold protein (RUB) (1); Protein homeostasis > ubiquitin-proteasome system > ubiquitin-fold protein conjugation > RUB/NEDD8 conjugation (neddylation) > RUB activating E1 heterodimer (2); Protein homeostasis > ubiquitin-proteasome system > ubiquitin-fold protein conjugation > RUB/NEDD8 conjugation (neddylation) > RUB conjugation E2 protein (RCE1) (2); Protein homeostasis > ubiquitin-proteasome system > ubiquitin-fold protein conjugation > RUB/NEDD8 conjugation (neddylation) > RUB ligase E3 activities (3)
